AGORA2 Porphyromonas gingivalis TDC60: genome-scale metabolic model of Porphyromonas gingivalis TDC60 (version 2.01)
AGORA2 reconstructs the metabolism of human-associated microbes: drafts from KBase/ModelSEED refined with the DEMETER pipeline (Heinken et al. 2023, PMID 36658342).

The model has 1454 reactions, 1496 metabolites and 681 genes. Metabolites by compartment: cytoplasm 1232, extracellular 132, periplasm 132.
Reactions are grouped by the subsystem they have in other AGORA2 strains.

Subsystems (reactions, genes):
- Transport, periplasmatic: 249, 0
- Exchange/demand reaction: 148, 107
- Fatty acid synthesis: 121, 10
- Glycerophospholipid metabolism: 111, 27
- Nucleotide interconversion: 52, 30
- Cell wall biosynthesis: 40, 25
- Folate metabolism: 31, 32
- Lipopolysaccharide biosynthesis: 30, 14
- Glycolysis/gluconeogenesis: 26, 27
- Vitamin B12 metabolism: 25, 20
- Xenobiotics metabolism: 22, 14
- Ubiquinone and other terpenoid-quinone biosynthesis: 20, 10
- NAD metabolism: 20, 26
- Arginine and proline metabolism: 19, 15
- Valine, leucine, and isoleucine metabolism: 19, 10
- Peptide metabolism: 19, 4
- Glycine, serine, alanine, and threonine metabolism: 19, 23
- Citric acid cycle: 17, 14
- Aminosugar metabolism: 15, 20
- Terpenoid backbone biosynthesis: 15, 14
- Phenylalanine metabolism: 15, 16
- Lysine metabolism: 14, 13
- Biotin metabolism: 14, 4
- Propanoate metabolism: 14, 17
- Respiration: 14, 6
- Butanoate metabolism: 13, 9
- Purine catabolism: 13, 14
- CoA synthesis: 12, 12
- Pyrimidine catabolism: 12, 13
- Vitamin B2 metabolism: 12, 12
- Starch and sucrose metabolism: 11, 13
- Purine synthesis: 11, 10
- Methionine and cysteine metabolism: 11, 9
- Thiamine metabolism: 11, 16
- Pyrimidine synthesis: 11, 17
- Pentose phosphate pathway: 11, 14
- Fructose and mannose metabolism: 11, 17
- Glutamate metabolism: 10, 11
- Miscellaneous: 9, 15
- Pyruvate metabolism: 9, 12
- Drug metabolism: 9, 4
- Vitamin B6 metabolism: 9, 8
- Flavonoid, isoflavonoid, and polyphenol metabolism: 9, 8
- Alanine and aspartate metabolism: 8, 7
- Pentose and glucuronate interconversions: 8, 16
- Tyrosine metabolism: 7, 10
- Tryptophan metabolism: 6, 4
- Nucleotide sugar metabolism: 6, 12
- Galactose metabolism: 6, 10
- Urea cycle: 6, 4
- N-glycan degradation: 5, 8
- Plant polysaccharide degradation: 5, 7
- Fatty acid oxidation: 5, 8
- Heme synthesis: 5, 2
- Histidine metabolism: 5, 8
- Glyoxylate and dicarboxylate metabolism: 4, 5
- Inositol phosphate metabolism: 4, 7
- Cholesterol metabolism: 4, 3
- Others: 4, 5
- Sulfur metabolism: 4, 7
- Aminobenzoate degradation: 3, 4
- Beta-alanine metabolism: 3, 5
- Glutathione metabolism: 3, 5
- Tetrahydrobiopterin metabolism: 3, 3
- Sphingolipid metabolism: 3, 5
- Methane metabolism: 3, 2
- Bile acid metabolism: 3, 1
- Nucleotide salvage pathway: 3, 3
- Vitamin A metabolism: 3, 3
- Fatty acid biosynthesis: 3, 1
- Reactions with no subsystem: 3, 0
- Ascorbate and aldarate metabolism: 2, 4
- Zeatin biosynthesis: 2, 2
- Toluene degradation: 2, 2
- Atrazine degradation: 2, 2
- Cyanoamino acid metabolism: 2, 3
- Transport, extracellular: 2, 0
- Nicotine degradation: 2, 2
- Geraniol degradation: 2, 3
- Xylene degradation: 2, 1
- Taurine and hypotaurine metabolism: 2, 2
- Histone phosphorylation: 2, 4
- Limonene and pinene degradation: 2, 2
- Unassigned: 2, 3
- Oxidative phosphorylation: 2, 0
- Isoquinoline alkaloid biosynthesis: 2, 3
- ROS detoxification: 2, 5
- D-Arginine and D-ornithine metabolism: 2, 1
- Carbon fixation pathways in prokaryotes: 1, 1
- Ether lipid metabolism: 1, 1
- Stilbene, coumarine and lignin synthesis: 1, 2
- C5-branched dibasic acid metabolism: 1, 2
- Steroid metabolism: 1, 1
- Benzoate degradation: 1, 1
- Squalene and cholesterol synthesis: 1, 2
- tRNA Charging: 1, 1
- Nitrogen metabolism: 1, 2
- Glycosphingolipid metabolism: 1, 4
- Oxalate metabolism: 1, 1
- Selenoamino acid metabolism: 1, 1